Pyrroloquinoline quinone biosynthesis in Maritimibacter harenae

Class: Cofactor biosynthesis. Proteins placed by automatic annotation (unreviewed entries).

Member: pyrroloquinoline-quinone synthase (EC 1.3.3.11). Genes: pqqC (GQE99_04435, A0A845M1N7)
  6-(2-amino-2-carboxyethyl)-7,8-dioxo-1,2,3,4,7,8-hexahydroquinoline-2,4-dicarboxylate + 3 O2 = pyrroloquinoline quinone + 2 H2O2 + 2 H2O + H(+) [RHEA:10692]
Member: PqqA peptide cyclase (EC 1.21.98.4). Genes: pqqE (GQE99_04425, A0A845LY17)
  [PQQ precursor protein] + S-adenosyl-L-methionine = E-Y cross-linked-[PQQ precursor protein] + 5'-deoxyadenosine + L-methionine + H(+) [RHEA:56836]
Other members. Genes: pqqA (GQE99_04445, A0A845LWD9), pqqB (GQE99_04440, A0A845LZP9), pqqD (GQE99_04430, A0A845M3E0)
